Glycerol degradation via glycerol kinase pathway in Ignatzschineria indica

Class: Polyol metabolism. Proteins placed by automatic annotation (unreviewed entries).

Sub-pathway: sn-glycerol 3-phosphate from glycerol
Step 1 of 1: glycerol kinase (EC 2.7.1.30). Genes: glpK (DC082_04130, A0A2U2AND1)
  glycerol + ATP = sn-glycerol 3-phosphate + ADP + H(+) [RHEA:21644]
